# DNA damage response > interstrand crosslink (ICL) repair > repair factor (SNM)

Organism: Oryza sativa Japonica Group
Source: MapMan bin assignment (MapMan store resource 541)

Genes assigned to this bin (1):
- LOC4335730 (DNA cross-link repair protein SNM1)

Identifier: 14.8.1
Parent bin: DNA damage response > interstrand crosslink (ICL) repair
